Pentose phosphate pathway in Granulicatella balaenopterae DSM 15827
Subsystem of EMBL GEMs Granulicatella balaenopterae DSM 15827, a genome-scale metabolic model of Granulicatella balaenopterae DSM 15827. It holds 10 reactions and 14 genes.
The model file names no subsystems; reactions are grouped by the subsystem or pathway that their identifiers have in BiGG, VMH, KEGG or MetaCyc, so a group may be only a fragment of its pathway.

- 2-Dehydro-3-deoxy-D-gluconate 6-phosphate → Glyceraldehyde 3-phosphate + Pyruvate in the cytosol. 2-dehydro-3-deoxy-phosphogluconate aldolase (EC 4.1.2.55), encoded by WP_089746791.1 or WP_089747853.1.
- Glyceraldehyde 3-phosphate + Sedoheptulose 7-phosphate ⇌ D-Erythrose 4-phosphate + D-Fructose 6-phosphate in the cytosol. Transaldolase (EC 2.2.1.2), encoded by WP_089746705.1 or WP_089747834.1.
- D-Erythrose 4-phosphate + D-Xylulose 5-phosphate ⇌ D-Fructose 6-phosphate + Glyceraldehyde 3-phosphate in the cytosol. Transketolase (EC 2.2.1.1), encoded by WP_089745524.1 or (WP_089746697.1 and WP_089746698.1).
- Alpha-D-Ribose 5-phosphate + D-Xylulose 5-phosphate ⇌ Glyceraldehyde 3-phosphate + Sedoheptulose 7-phosphate in the cytosol. Transketolase (EC 2.2.1.1), encoded by WP_089745524.1 or (WP_089746697.1 and WP_089746698.1).
- D-Glucose 6-phosphate + NADP+ ⇌ 6-phospho-D-glucono-1,5-lactone + H+ + NADPH in the cytosol. Glucose 6-phosphate dehydrogenase (EC 1.1.1.49), encoded by WP_089745577.1.
- 6-phospho-D-glucono-1,5-lactone + H2O → 6-Phospho-D-gluconate + H+ in the cytosol. 6-phosphogluconolactonase (EC 3.1.1.31), encoded by WP_089745571.1.
- 6-Phospho-D-gluconate + NADP+ → CO2 + NADPH + D-Ribulose 5-phosphate in the cytosol. Phosphogluconate dehydrogenase (EC 1.1.1.44), encoded by WP_089747425.1 or WP_089747838.1.
- D-Ribulose 5-phosphate ⇌ D-Xylulose 5-phosphate in the cytosol. Ribulose 5-phosphate 3-epimerase (EC 5.1.3.1), encoded by WP_089746513.1.
- Alpha-D-Ribose 5-phosphate ⇌ D-Ribulose 5-phosphate in the cytosol. Ribose-5-phosphate isomerase (EC 5.3.1.6), encoded by WP_089747820.1.
- D-Glucose 6-phosphate ⇌ Beta D glucose 6 phosphate in the cytosol. Glucose 6 phosphate isomerase (EC 5.3.1.9), encoded by WP_089747645.1.

Genes: WP_089746791.1, WP_089747853.1, WP_089745577.1, WP_089747645.1, WP_089747425.1, WP_089747838.1, WP_089745571.1, WP_089746513.1, WP_089747820.1, WP_089746705.1, WP_089747834.1, WP_089745524.1, WP_089746697.1, WP_089746698.1